MapMan bin: Protein homeostasis > protein quality control > smallHsp holdase chaperone activities > class-PX protein
Species: Calamus simplicifolius
Database: MapMan bin assignment (PLAZA 5.0)
Identifier: 19.1.8.10
Parent bin: Protein homeostasis > protein quality control > smallHsp holdase chaperone activities

Genes assigned to this bin (2):
- CALSI_Maker00001739
- CALSI_Maker00019725
